Organism: Porphyromonas somerae. Proteins placed by automatic annotation (unreviewed entries).

Sub-pathway: phosphatidylethanolamine from CDP-diacylglycerol
Step 2 of 2: phosphatidylserine decarboxylase (EC 4.1.1.65). Genes: psd (HMPREF3185_00282, A0A134BDA8)
  a 1,2-diacyl-sn-glycero-3-phospho-L-serine + H(+) = a 1,2-diacyl-sn-glycero-3-phosphoethanolamine + CO2 [RHEA:20828]

Pathway: phosphatidylethanolamine biosynthesis (phospholipid metabolism) in Porphyromonas somerae.
